Ectoine biosynthesis in Parahaliea maris

Class: Amine and polyamine biosynthesis. Proteins placed by automatic annotation (unreviewed entries).

Sub-pathway: L-ectoine from L-aspartate 4-semialdehyde
Step 1 of 3: diaminobutyrate--2-oxoglutarate transaminase (EC 2.6.1.76). Genes: ectB (FV139_06235, A0A5C9A642)
  L-2,4-diaminobutanoate + 2-oxoglutarate = L-aspartate 4-semialdehyde + L-glutamate [RHEA:11160]
Step 2 of 3: diaminobutyrate acetyltransferase (EC 2.3.1.178). Genes: ectA (FV139_06230, A0A5C9A8D3)
  L-2,4-diaminobutanoate + acetyl-CoA = (2S)-4-acetamido-2-aminobutanoate + CoA + H(+) [RHEA:16901]
Step 3 of 3: ectoine synthase (EC 4.2.1.108). Genes: ectC (FV139_06240, A0A5C9A3M8)
  (2S)-4-acetamido-2-aminobutanoate = L-ectoine + H2O [RHEA:17281]
